Lipids in Actinokineospora enzanensis DSM 44649
Subsystem of EMBL GEMs Actinokineospora enzanensis DSM 44649, a genome-scale metabolic model of Actinokineospora enzanensis DSM 44649. It holds 6 reactions and 7 genes.
The model file names no subsystems; reactions are grouped by the subsystem or pathway that their identifiers have in BiGG, VMH, KEGG or MetaCyc, so a group may be only a fragment of its pathway.

- Acetyl-CoA + Decanoyl CoA <=> 3-Oxododecanoyl-CoA + CoA in the cytosol. Acetyl CoA C acyltransferase  decanoyl CoA (EC 2.3.1.16), encoded by WP_018683240.1.
- Acetyl-CoA + Dodecanoyl CoA n C120CoA <=> 3-Oxotetradecanoyl-CoA + CoA in the cytosol. Acetyl CoA C acyltransferase  dodecanoyl CoA, encoded by WP_018683240.1.
- O2 + 2 2-Methylbutanoyl-CoA => 2 H2O + 2 Trans-2-Methylbut-2-enoyl-CoA in the cytosol. Acyl CoA dehydrogenase  2 methylbutnoyl CoA (EC 1.3.99.2), encoded by WP_018680530.1 or WP_018682253.1.
- NAD+ + Decanoyl CoA <=> Trans-Dec-2-enoyl-CoA + H+ + NADH in the cytosol. Acyl CoA dehydrogenase  decanoyl CoA (EC 1.1.1, 1.3.99.3), encoded by WP_018682603.1 or WP_084477036.1.
- NAD+ + Dodecanoyl CoA n C120CoA <=> H+ + NADH + Trans Dodec 2 enoyl CoA in the cytosol. Acyl CoA dehydrogenase  dodecanoyl CoA, encoded by WP_018682603.1 or WP_084477036.1.
- Acetyl-CoA + 17 H+ + 6 Malonyl-CoA + 12 NADPH => 6 CO2 + 7 CoA + 5 H2O + 12 NADP+ + Tetradecanoate (n-C14:0) in the cytosol. B-ketoacyl synthetase (n-C14:0) (EC 2.3.1.41), encoded by WP_018681546.1 and WP_018681846.1.

Genes: WP_018683240.1, WP_018680530.1, WP_018682253.1, WP_018682603.1, WP_084477036.1, WP_018681546.1, WP_018681846.1